Glucagon-type ligand receptors

Organism: Danio rerio
Source: Reactome R-DRE-420092

Inferred computationally, by protein orthology, from the curated human pathway; names of forms and residue numbers follow that pathway's proteins.

Part of: Class B/2 (Secretin family receptors)

Evidence (PubMed): 16174875, 12529935, 12615957

Steps (the source gives no order):

Step 1: GLP1R binds GLP1
Equation: gcgb(98-127) {L-arginine amide at 127} [extracellular region] + GLP1R:Heterotrimeric G(s):GDP [plasma membrane] => GLP1:GLP1R:Heterotrimeric G(s):GDP [plasma membrane]
Enzyme or catalyst: gcgb(98-127) {L-arginine amide at 127} [extracellular region], receptor ligand activity
Where:
  GLP1R:Heterotrimeric G(s):GDP = complex of Homologues of GLP1R, G alpha (s):GDP, G-beta:G-gamma (candidates)
  Homologues of GLP1R = any of gcgra(24-463), gcgrb
  G alpha (s):GDP = complex of GDP, Ghost homologue of GNAS
  G-beta:G-gamma (candidates) = complex of G-protein beta subunit, G-protein gamma subunit
  G-protein beta subunit = any of gnb3a, gnb4b, Homologues of GNB1, gnb5a
  Homologues of GNB1 = any of GNB1 (gnb1a), gnb1b
  G-protein gamma subunit = any of GNGT1, gng13b, GNG3, GNG5, GNG7, GNG8, gngt2a, GNG10, GNG12
  GLP1:GLP1R:Heterotrimeric G(s):GDP = complex of GLP-1:GLP-1R, G alpha (s):GDP, G-beta:G-gamma (candidates)
  GLP-1:GLP-1R = complex of gcgb(98-127) {L-arginine amide at 127}, Homologues of GLP1R
Evidence (PubMed): 19861722, 17306374, 15569269, 8138058, 12034449, 8405712, 8404634, 7589461, 17444618, 18287102
Follows, from another pathway: Glucagon-like Peptide 1 is secreted from intestinal L cells (in Synthesis, secretion, and inactivation of Glucagon-like Peptide-1 (GLP-1))

Step 2: Glucagon binds to Glucagon receptor
Equation: gcgra(26-477) [plasma membrane] + gcgb(53-81) [extracellular region] => GCGR:GCG(53-81) [plasma membrane]
Enzyme or catalyst: gcgra(26-477) [plasma membrane], glucagon receptor activity
Where:
  GCGR:GCG(53-81) = complex of gcgra(26-477), gcgb(53-81)
Evidence (PubMed): 15464082, 8144028, 2826231, 11946536

Step 3: The PACAP receptor binds PACAP
Equation: adcyap1b [extracellular region] + adcyap1r1a [plasma membrane] => ADCYAP1R1:ADCYAP1 peptides [plasma membrane]
Where:
  ADCYAP1R1:ADCYAP1 peptides = complex of adcyap1b, adcyap1r1a
Evidence (PubMed): 1739432, 7902709

Step 4: GIP receptor binds gastric inhibitory peptide
Equation: GIPR [plasma membrane] + GIP(52-93) [extracellular region] => GIPR:GIP(52-93) [plasma membrane]
Where:
  GIPR:GIP(52-93) = complex of GIPR, GIP(52-93)
Evidence (PubMed): 10698200, 7589426, 6745415

Step 5: GHRH receptor binds GHRH
Equation: ghrhrl [plasma membrane] + GHRH [extracellular region] => GHRH receptor:GHRH [plasma membrane]
Where:
  GHRH receptor:GHRH = complex of ghrhrl, GHRH
Evidence (PubMed): 7680413, 6192430, 1333056

Step 6: VIP receptors bind VIP
Equation: VIPR1,VIPR2 [plasma membrane] + VIP(125-152) [extracellular region] => VIPR1,VIPR2:VIP(125-152) [plasma membrane]
Where:
  VIPR1,VIPR2 = any of VIPR1, VIPR2
  VIPR1,VIPR2:VIP(125-152) = complex of VIPR1,VIPR2, VIP(125-152)
Evidence (PubMed): 3899557, 7811244, 8390245

Genes (26): A0A8M3ANZ5, F1R383, F1RCQ6, adcyap1b, adcyap1r1a, gcgb, gcgra, ghrh, ghrhrl, gip, gipr, gnb1a, gnb1b, gnb3a, gnb4b, gnb5a, gng10, gng13b, gng3, gng5, gng7, gng8, gngt1, gngt2a, vip, vipr2